# Trip12
Organism: Mus musculus (translated from human by orthology)
Identifier: G5E870
Protein name: E3 ubiquitin-protein ligase TRIP12

Regulation collected from pathway and interaction resources:
1. Phosphorylation at Ser312 by Tbk1 [PhosphoSite]; Dapk3 [PhosphoSite]
2. Phosphorylation at Ser1111 by Chek1 [PhosphoSite]